Pathway: Vancomycin resistance - Mitsuaria sp. 7
KEGG pathway miu01502
Organism: Mitsuaria sp. 7 (Prokaryotes > Bacteria > Betaproteobacteria > Roseateles)
Derived from the reference map by orthology, which does not show that the pathway is active here.
Class: Human Diseases > Drug resistance: antimicrobial

## Genes
  ABE85_21740: D-alanyl-D-alanine dipeptidase [K08641; EC 3.4.13.22]
  ABE85_16575: D-alanine--D-alanine ligase [K01921; EC 6.3.2.4]
  ABE85_21845: alanine racemase [K01775; EC 5.1.1.1]
  ABE85_16605: UDP-N-acetylmuramoylalanyl-D-glutamyl-2,6-diaminopimelate--D-alanyl-D-alanine ligase [K01929; EC 6.3.2.10]
  ABE85_16600: phospho-N-acetylmuramoyl-pentapeptide-transferase [K01000; EC 2.7.8.13]
  ABE85_16585: UDP-N-acetylglucosamine--N-acetylmuramyl-(pentapeptide) pyrophosphoryl-UDP N-acetylglucosamine transferase [K02563; EC 2.4.1.227]
